Lipooligosaccharide biosynthesis in Parasulfuritortus cantonensis

Class: Bacterial outer membrane biogenesis. Proteins placed by automatic annotation (unreviewed entries).

Other members. Genes: EZJ19_13980 (A0A4R1B193)
